Organism: Ananas comosus
Source: MapMan bin assignment (PLAZA 5.0)

Genes assigned to this bin (1):
- LOC109715478 (uncharacterized LOC109715478)

MapMan bin: Cellular respiration > oxidative phosphorylation > NADH dehydrogenase complex > non-core modules > component P1
Identifier: 2.4.1.4.8
Parent bin: Cellular respiration > oxidative phosphorylation > NADH dehydrogenase complex > non-core modules
